Isopentenyl diphosphate biosynthesis via DXP pathway in Actinomadura craniellae

Class: Isoprenoid biosynthesis. Proteins placed by automatic annotation (unreviewed entries).

Sub-pathway: isopentenyl diphosphate from 1-deoxy-D-xylulose 5-phosphate
Step 1 of 6: 1-deoxy-D-xylulose-5-phosphate reductoisomerase (EC 1.1.1.267). Genes: dxr (DPM19_25620, A0A365H0B2)
  2-C-methyl-D-erythritol 4-phosphate + NADP(+) = 1-deoxy-D-xylulose 5-phosphate + NADPH + H(+) [RHEA:13717]
Step 2 of 6: 2-C-methyl-D-erythritol 4-phosphate cytidylyltransferase (EC 2.7.7.60). Genes: ispD (DPM19_14500, A0A365H515)
  2-C-methyl-D-erythritol 4-phosphate + CTP + H(+) = 4-CDP-2-C-methyl-D-erythritol + diphosphate [RHEA:13429]
Step 3 of 6: 4-(cytidine 5'-diphospho)-2-C-methyl-D-erythritol kinase (EC 2.7.1.148). Genes: ispE (DPM19_26245, A0A365GZF7)
  4-CDP-2-C-methyl-D-erythritol + ATP = 4-CDP-2-C-methyl-D-erythritol 2-phosphate + ADP + H(+) [RHEA:18437]
Step 4 of 6: 2-C-methyl-D-erythritol 2,4-cyclodiphosphate synthase (EC 4.6.1.12). Genes: ispF (DPM19_30580, A0A365GZK0)
  4-CDP-2-C-methyl-D-erythritol 2-phosphate = 2-C-methyl-D-erythritol 2,4-cyclic diphosphate + CMP [RHEA:23864]
Step 5 of 6: (E)-4-hydroxy-3-methylbut-2-enyl-diphosphate synthase (flavodoxin) (EC 1.17.7.3). Genes: ispG (DPM19_25625, A0A365H0B3)
  (2E)-4-hydroxy-3-methylbut-2-enyl diphosphate + oxidized [flavodoxin] + H2O + 2 H(+) = 2-C-methyl-D-erythritol 2,4-cyclic diphosphate + reduced [flavodoxin] [RHEA:43604]
Step 6 of 6: 4-hydroxy-3-methylbut-2-enyl diphosphate reductase (EC 1.17.7.4). Genes: ispH (DPM19_15645, A0A365H5W8)
  dimethylallyl diphosphate + 2 oxidized [2Fe-2S]-[ferredoxin] + H2O = (2E)-4-hydroxy-3-methylbut-2-enyl diphosphate + 2 reduced [2Fe-2S]-[ferredoxin] + 2 H(+) [RHEA:24825]
  isopentenyl diphosphate + 2 oxidized [2Fe-2S]-[ferredoxin] + H2O = (2E)-4-hydroxy-3-methylbut-2-enyl diphosphate + 2 reduced [2Fe-2S]-[ferredoxin] + 2 H(+) [RHEA:24488]
